A KEGG organism pathway
Organism: Halohasta litchfieldiae (Prokaryotes > Archaea > Methanobacteriota > Halohasta)
Derived from the reference map by orthology, which does not show that the pathway is active here.

[Reaction sequence 1 (genes listed for only part of it)]
1) Acetyl-CoA + Oxaloacetate <=> Citrate. Citrate + CoA <=> Acetyl-CoA + H2O + Oxaloacetate (R00351, EC 2.3.3.1, 2.3.3.5). Catalysed by citrate synthase: halTADL_0686, halTADL_0824.
2) Citrate <=> Isocitrate. Citrate <=> cis-Aconitate + H2O (R01325, EC 4.2.1.3). Catalysed by aconitate hydratase: halTADL_2902. Then: Isocitrate <=> cis-Aconitate + H2O (R01900, EC 4.2.1.3). Catalysed by aconitate hydratase: halTADL_2902. Alternatively: Citrate <=> Isocitrate (R01324, EC 4.2.1.3). Catalysed by aconitate hydratase: halTADL_2902.
3) Isocitrate => 2-Oxoglutarate. Isocitrate + NADP+ <=> Oxalosuccinate + NADPH + H+ (R01899, EC 1.1.1.42). Catalysed by isocitrate dehydrogenase: halTADL_0758. Then: Oxalosuccinate <=> 2-Oxoglutarate + CO2 (R00268, EC 1.1.1.42). Catalysed by isocitrate dehydrogenase: halTADL_0758. Alternatively: Isocitrate + NADP+ <=> 2-Oxoglutarate + CO2 + NADPH + H+ (R00267, EC 1.1.1.42). Catalysed by isocitrate dehydrogenase: halTADL_0758.
4) 2-Oxoglutarate + Enzyme N6-(lipoyl)lysine => [Dihydrolipoyllysine-residue succinyltransferase] S-succinyldihydrolipoyllysine. Reaction R00621 then R03316 or R01700. No gene is listed for this step.
5) [Dihydrolipoyllysine-residue succinyltransferase] S-succinyldihydrolipoyllysine <=> Succinyl-CoA + Enzyme N6-(dihydrolipoyl)lysine. Reaction R02570. No gene is listed for this step.
6) Enzyme N6-(dihydrolipoyl)lysine <=> Enzyme N6-(lipoyl)lysine. Enzyme N6-(dihydrolipoyl)lysine + NAD+ <=> Enzyme N6-(lipoyl)lysine + NADH + H+ (R07618, EC 1.8.1.4). Catalysed by dihydrolipoyl dehydrogenase: halTADL_2144, halTADL_0430.
  Alternative to steps 4-5: 2-Oxoglutarate <=> Succinyl-CoA. 2 Reduced ferredoxin + Succinyl-CoA + CO2 + 2 H+ <=> 2 Oxidized ferredoxin + 2-Oxoglutarate + CoA (R01197, EC 1.2.7.11, 1.2.7.3). Catalysed by 2-oxoglutarate/2-oxoacid ferredoxin oxidoreductase subunit alpha: halTADL_1013; 2-oxoglutarate/2-oxoacid ferredoxin oxidoreductase subunit beta: halTADL_1012.
7) Succinyl-CoA <=> Succinate. ATP + Succinate + CoA <=> ADP + Orthophosphate + Succinyl-CoA (R00405, EC 6.2.1.5). Catalysed by succinyl-CoA synthetase alpha subunit: halTADL_0569; succinyl-CoA synthetase beta subunit: halTADL_0568.
8) Succinate <=> Fumarate. Quinone + Succinate <=> Hydroquinone + Fumarate (R02164, EC 1.3.5.1). Catalysed by succinate dehydrogenase flavoprotein subunit: halTADL_0445, halTADL_0783; succinate dehydrogenase iron-sulfur subunit: halTADL_0444; succinate dehydrogenase cytochrome b subunit: halTADL_0442; succinate dehydrogenase membrane anchor subunit: halTADL_0443.
9) Fumarate <=> (S)-Malate. (S)-Malate <=> Fumarate + H2O (R01082, EC 4.2.1.2). Catalysed by fumarate hydratase, class II: halTADL_0161.
10) (S)-Malate <=> Oxaloacetate. (S)-Malate + NAD+ <=> Oxaloacetate + NADH + H+ (R00342, EC 1.1.1.37). Catalysed by malate dehydrogenase: halTADL_2052.

[Reaction sequence 2]
1) Pyruvate + Thiamin diphosphate => 2-(alpha-Hydroxyethyl)thiamine diphosphate. Pyruvate + Thiamin diphosphate <=> 2-(alpha-Hydroxyethyl)thiamine diphosphate + CO2 (R00014, EC 1.2.4.1). Catalysed by pyruvate dehydrogenase E1 component subunit alpha: halTADL_2149; pyruvate dehydrogenase E1 component subunit beta: halTADL_2148.
2) 2-(alpha-Hydroxyethyl)thiamine diphosphate + Enzyme N6-(lipoyl)lysine <=> [Dihydrolipoyllysine-residue acetyltransferase] S-acetyldihydrolipoyllysine + Thiamin diphosphate (R03270, EC 1.2.4.1). Catalysed by pyruvate dehydrogenase E1 component subunit alpha: halTADL_2149; pyruvate dehydrogenase E1 component subunit beta: halTADL_2148.
3) [Dihydrolipoyllysine-residue acetyltransferase] S-acetyldihydrolipoyllysine <=> Acetyl-CoA + Enzyme N6-(dihydrolipoyl)lysine. Acetyl-CoA + Enzyme N6-(dihydrolipoyl)lysine <=> CoA + [Dihydrolipoyllysine-residue acetyltransferase] S-acetyldihydrolipoyllysine (R02569, EC 2.3.1.12). Catalysed by pyruvate dehydrogenase E2 component (dihydrolipoyllysine-residue acetyltransferase): halTADL_2147.
  Alternative to steps 1-3: Pyruvate => Acetyl-CoA. Pyruvate + CoA + NAD+ <=> Acetyl-CoA + CO2 + NADH + H+ (R00209, EC 1.2.1.104). Catalysed by pyruvate dehydrogenase E1 component subunit alpha: halTADL_2149; pyruvate dehydrogenase E1 component subunit beta: halTADL_2148; dihydrolipoyl dehydrogenase: halTADL_2144, halTADL_0430; pyruvate dehydrogenase E2 component (dihydrolipoyllysine-residue acetyltransferase): halTADL_2147. Alternatively: 2 Reduced ferredoxin + Acetyl-CoA + CO2 + 2 H+ <=> 2 Oxidized ferredoxin + Pyruvate + CoA (R01196, EC 1.2.7.1, 1.2.7.11). Catalysed by pyruvate ferredoxin oxidoreductase alpha subunit: halTADL_0382; pyruvate ferredoxin oxidoreductase beta subunit: halTADL_0383; 2-oxoglutarate/2-oxoacid ferredoxin oxidoreductase subunit alpha: halTADL_1013; 2-oxoglutarate/2-oxoacid ferredoxin oxidoreductase subunit beta: halTADL_1012.
4) Enzyme N6-(dihydrolipoyl)lysine <=> Enzyme N6-(lipoyl)lysine. Reaction R07618 (halTADL_2144, halTADL_0430), as in step 6 of reaction sequence 1.

[Compounds on the reference map, across all species]
Pyruvate; Acetyl-CoA; 2-Oxoglutarate; Oxaloacetate; Succinate; Thiamin diphosphate; Phosphoenolpyruvate; Succinyl-CoA; Fumarate; (S)-Malate; Citrate; Isocitrate; cis-Aconitate; 2-(alpha-Hydroxyethyl)thiamine diphosphate; Oxalosuccinate; 3-Carboxy-1-hydroxypropyl-ThPP; Enzyme N6-(lipoyl)lysine; Enzyme N6-(dihydrolipoyl)lysine; [Dihydrolipoyllysine-residue succinyltransferase] S-succinyldihydrolipoyllysine; [Dihydrolipoyllysine-residue acetyltransferase] S-acetyldihydrolipoyllysine

Name of this pathway: Citrate cycle (TCA cycle) - Halohasta litchfieldiae
KEGG pathway hae00020
Class: Metabolism > Carbohydrate metabolism

The citrate cycle (TCA cycle, Krebs cycle) is an important aerobic pathway for the final steps of the oxidation of carbohydrates and fatty acids. The cycle starts with acetyl-CoA, the activated form of acetate, derived from glycolysis and pyruvate oxidation for carbohydrates and from beta oxidation of fatty acids. The two-carbon acetyl group in acetyl-CoA is transferred to the four-carbon compound of oxaloacetate to form the six-carbon compound of citrate. In a series of reactions two carbons in citrate are oxidized to CO2 and the reaction pathway supplies NADH for use in the oxidative phosphorylation and other metabolic processes. The pathway also supplies important precursor metabolites including 2-oxoglutarate. At the end of the cycle the remaining four-carbon part is transformed back to oxaloacetate. According to the genome sequence data, many organisms seem to lack genes for the full cycle, but contain genes for specific segments.

[Modules complete in this genome]
  Citrate cycle, first carbon oxidation, oxaloacetate => 2-oxoglutarate (M00010)
  Citrate cycle, second carbon oxidation, 2-oxoglutarate => oxaloacetate (M00011)
  Citrate cycle (TCA cycle, Krebs cycle) (M00009)
  Pyruvate oxidation, pyruvate => acetyl-CoA (M00307)

[Related pathways]
  Glycolysis / Gluconeogenesis; Ascorbate and aldarate metabolism; Fatty acid biosynthesis; Fatty acid degradation; Oxidative phosphorylation; Arginine biosynthesis; Alanine, aspartate and glutamate metabolism; Valine, leucine and isoleucine degradation; Tyrosine metabolism; D-Amino acid metabolism; Glyoxylate and dicarboxylate metabolism
